Exchange and demand reactions in unclassified Prevotellaceae (metagenomic species pangenome msp_1834)
Subsystem of Gut microbiome atlas model msp_1834, a genome-scale metabolic model of unclassified Prevotellaceae (metagenomic species pangenome msp_1834). It holds 131 reactions.

Boundary reactions, boundary, both ways: Cl-; Cu2+; Mg; Ca2+; H2O; Fe2+; fe3; L-Alanine; L-Arginine; L-Asparagine; L-Aspartate; L-Cysteine; L-Glutamate; L-Glutamine; L-Histidine; L-Isoleucine; L-Leucine; L-Lysine; L-Methionine; L-Phenylalanine; L-Threonine; L-Tryptophan; L-Tyrosine; L-Valine; Glycine; L-Proline; Mn2+; Co2+; Folate; H+; Zn2+; L-Serine.
Boundary reactions, boundary, enters the system: Sulfate; Phosphate; D-Glucose; Adenosine; AMP; Deoxyadenosine; Deoxycytidine; D-Ribose; Heme; HYXN; Inosine; LACT; Maltose; Niacin; Pyridoxal; Riboflavin; Sucrose; Thyminose; Uracil; Uridine; PAN; D-Fructose; D-Mannose; beta D-Galactose; Starch; Melibiose.
Boundary reactions, boundary, closed by default: NH3; Nitrite; O2; Amylotriose; BIOT; Cytidine; Cytosine; D-Alanine; Deoxyguanosine; Deoxyinosine; Deoxyuridine; GLUM; Glycerol; GSH; Guanine; Homocysteine; L-Inositol; Ornithine; PPi; XAN; (R)-3-Hydroxybutanoate; 5'-Deoxyadenosine; Calomide; Carnosine; Cbl; Citrate; Cys-Gly; Glycolaldehyde; Maltohexaose; Methanol; N-Acetyl-D-glucosamine; Putrescine; Sorbitol; Spermidine; Taurine; Thiamin; Adenine; Nicotinamide; D-Glutamate; Nitrate; N-Acetyl-D-mannosamine; Siroheme; Selenate; Menaquinone 7; 2-Demethylmenaquinone 8; Menaquinone 8; Ubiquinone-8; ABEE; Neu5Ac; Nicotinamide ribonucleotide; 1,2-Diacyl-sn-glycerol dioctadecanoyl; L-Fucose; Amylose; Melitose; H2O2; Sulfite.
Boundary reactions, boundary, leaves the system: Biomass; Butyrate; D-Lactate; Formate; Propionate; CO2; Acetate; Succinate; (S,S)-2,3-Butanediol; H2S; Acetaldehyde; Choline; Acetoacetate; Formaldehyde; Fumarate; indol; Isovaleric acid.